L-proline biosynthesis in Nocardioides lianchengensis

Class: Amino-acid biosynthesis. Proteins placed by automatic annotation (unreviewed entries).

Sub-pathway: L-glutamate 5-semialdehyde from L-glutamate
Step 1 of 2: glutamate 5-kinase (EC 2.7.2.11). Genes: proB (SAMN05421872_103384, A0A1G6NV85)
  L-glutamate + ATP = L-glutamyl 5-phosphate + ADP [RHEA:14877]
Step 2 of 2: glutamate-5-semialdehyde dehydrogenase (EC 1.2.1.41). Genes: proA (SAMN05421872_110124, A0A1G6X106)
  L-glutamate 5-semialdehyde + phosphate + NADP(+) = L-glutamyl 5-phosphate + NADPH + H(+) [RHEA:19541]

Sub-pathway: L-proline from L-glutamate 5-semialdehyde
Step 1 of 1: pyrroline-5-carboxylate reductase (EC 1.5.1.2). Genes: proC (SAMN05421872_1077, A0A1G6TBH8)
  L-proline + NADP(+) = (S)-1-pyrroline-5-carboxylate + NADPH + 2 H(+) [RHEA:14109]
  L-proline + NAD(+) = (S)-1-pyrroline-5-carboxylate + NADH + 2 H(+) [RHEA:14105]

Not placed at a step:
Other members. Genes: SAMN05421872_113165 (A0A1G6ZJ43)
